Organism: Solanum lycopersicum
Source: MapMan bin assignment (PLAZA 5.0)

Genes assigned to this bin (4):
LOC101249221, Solyc04g040010.3, Solyc04g040020.1, Solyc04g040053.1

MapMan bin: Chromatin organisation > DNA methylation > RNA-independent DNA methylation > ASI1-AIPP1-EDM2 chromatin silencing regulator complex > component AIPP1/EDM3
Identifier: 12.5.2.5.2
Parent bin: Chromatin organisation > DNA methylation > RNA-independent DNA methylation > ASI1-AIPP1-EDM2 chromatin silencing regulator complex
